Flavobacterium_frigidarium_S25_bc21_testmultiplegenomes (TheMEMOLab/SalmonMicrobialGenomeAtlas_SMGA): Peptide metabolism
Organism: Flavobacterium frigidarium
18 reactions and 4 genes.

1. Hydrolysis of L-alanyl-L-aspartate (ALAASP1c)
   L-alanyl-L-aspartate + H2O ⇌ L-alanine + L-aspartate  (cytosol)
   Genes: (Flavobacterium_frigidarium_S25_bc21__testmultiplegenomes.RAST.CDS.2360 or Flavobacterium_frigidarium_S25_bc21__testmultiplegenomes.RAST.CDS.2246) or Flavobacterium_frigidarium_S25_bc21__testmultiplegenomes.RAST.CDS.1434 or Flavobacterium_frigidarium_S25_bc21__testmultiplegenomes.RAST.CDS.31

2. Hydrolysis of L-alanyl-L-glutamine (ALAGLN1c)
   L-alanyl-L-glutamine + H2O ⇌ L-alanine + L-glutamine  (cytosol)
   Genes: (Flavobacterium_frigidarium_S25_bc21__testmultiplegenomes.RAST.CDS.2246 or Flavobacterium_frigidarium_S25_bc21__testmultiplegenomes.RAST.CDS.2360) or Flavobacterium_frigidarium_S25_bc21__testmultiplegenomes.RAST.CDS.1434 or Flavobacterium_frigidarium_S25_bc21__testmultiplegenomes.RAST.CDS.31

3. Hydrolysis of L-alanyl-L-glutamate (ALAGLU1c)
   L-alanyl-L-glutamate + H2O ⇌ L-alanine + L-glutamate  (cytosol)
   Genes: (Flavobacterium_frigidarium_S25_bc21__testmultiplegenomes.RAST.CDS.2246 or Flavobacterium_frigidarium_S25_bc21__testmultiplegenomes.RAST.CDS.2360) or Flavobacterium_frigidarium_S25_bc21__testmultiplegenomes.RAST.CDS.1434 or Flavobacterium_frigidarium_S25_bc21__testmultiplegenomes.RAST.CDS.31

4. Hydrolysis of L-alanylglycine (ALAGLY1c)
   L-alanylglycine + H2O ⇌ L-alanine + Glycine  (cytosol)
   Genes: (Flavobacterium_frigidarium_S25_bc21__testmultiplegenomes.RAST.CDS.2246 or Flavobacterium_frigidarium_S25_bc21__testmultiplegenomes.RAST.CDS.2360) or Flavobacterium_frigidarium_S25_bc21__testmultiplegenomes.RAST.CDS.1434 or Flavobacterium_frigidarium_S25_bc21__testmultiplegenomes.RAST.CDS.31

5. Hydrolysis of L-alanyl-L-histidine (ALAHIS1c)
   L-alanyl-L-histidine + H2O ⇌ L-alanine + L-histidine  (cytosol)
   Genes: (Flavobacterium_frigidarium_S25_bc21__testmultiplegenomes.RAST.CDS.2360 or Flavobacterium_frigidarium_S25_bc21__testmultiplegenomes.RAST.CDS.2246) or Flavobacterium_frigidarium_S25_bc21__testmultiplegenomes.RAST.CDS.1434 or Flavobacterium_frigidarium_S25_bc21__testmultiplegenomes.RAST.CDS.31

6. Hydrolysis of L-alanyl-L-leucine (ALALEU1c)
   L-alanyl-L-leucine + H2O ⇌ L-alanine + L-leucine  (cytosol)
   Genes: (Flavobacterium_frigidarium_S25_bc21__testmultiplegenomes.RAST.CDS.2246 or Flavobacterium_frigidarium_S25_bc21__testmultiplegenomes.RAST.CDS.2360) or Flavobacterium_frigidarium_S25_bc21__testmultiplegenomes.RAST.CDS.1434 or Flavobacterium_frigidarium_S25_bc21__testmultiplegenomes.RAST.CDS.31

7. Hydrolysis of L-alanyl-L-threonine (ALATHR1c)
   L-alanyl-L-threonine + H2O ⇌ L-alanine + L-threonine  (cytosol)
   Genes: (Flavobacterium_frigidarium_S25_bc21__testmultiplegenomes.RAST.CDS.2246 or Flavobacterium_frigidarium_S25_bc21__testmultiplegenomes.RAST.CDS.2360) or Flavobacterium_frigidarium_S25_bc21__testmultiplegenomes.RAST.CDS.1434 or Flavobacterium_frigidarium_S25_bc21__testmultiplegenomes.RAST.CDS.31

8. Hydrolysis of L-methionyl-L-alanine (METALA1c)
   H2O + L-methionyl-L-alanine ⇌ L-alanine + L-methionine  (cytosol)
   Genes: (Flavobacterium_frigidarium_S25_bc21__testmultiplegenomes.RAST.CDS.2246 or Flavobacterium_frigidarium_S25_bc21__testmultiplegenomes.RAST.CDS.2360) or Flavobacterium_frigidarium_S25_bc21__testmultiplegenomes.RAST.CDS.1434 or Flavobacterium_frigidarium_S25_bc21__testmultiplegenomes.RAST.CDS.31

9. Hydrolysis of Glycyl-L-methionine (GLYMET1c)
   Glycyl-L-methionine + H2O ⇌ Glycine + L-methionine  (cytosol)
   Genes: (Flavobacterium_frigidarium_S25_bc21__testmultiplegenomes.RAST.CDS.2246 or Flavobacterium_frigidarium_S25_bc21__testmultiplegenomes.RAST.CDS.2360) or Flavobacterium_frigidarium_S25_bc21__testmultiplegenomes.RAST.CDS.1434 or Flavobacterium_frigidarium_S25_bc21__testmultiplegenomes.RAST.CDS.31

10. Hydrolysis of Glycyl-L-asparagine (GLYASN1c)
   Glycyl-L-asparagine + H2O ⇌ L-asparagine + Glycine  (cytosol)
   Genes: (Flavobacterium_frigidarium_S25_bc21__testmultiplegenomes.RAST.CDS.2246 or Flavobacterium_frigidarium_S25_bc21__testmultiplegenomes.RAST.CDS.2360) or Flavobacterium_frigidarium_S25_bc21__testmultiplegenomes.RAST.CDS.1434 or Flavobacterium_frigidarium_S25_bc21__testmultiplegenomes.RAST.CDS.31

11. Hydrolysis of Glycyl-L-aspartate (GLYASP1c)
   Glycyl-L-aspartate + H2O ⇌ L-aspartate + Glycine  (cytosol)
   Genes: (Flavobacterium_frigidarium_S25_bc21__testmultiplegenomes.RAST.CDS.2246 or Flavobacterium_frigidarium_S25_bc21__testmultiplegenomes.RAST.CDS.2360) or Flavobacterium_frigidarium_S25_bc21__testmultiplegenomes.RAST.CDS.1434 or Flavobacterium_frigidarium_S25_bc21__testmultiplegenomes.RAST.CDS.31

12. Hydrolysis of Glycyl-L-glutamine (GLYGLN1c)
   Glycyl-L-glutamine + H2O ⇌ L-glutamine + Glycine  (cytosol)
   Genes: (Flavobacterium_frigidarium_S25_bc21__testmultiplegenomes.RAST.CDS.2360 or Flavobacterium_frigidarium_S25_bc21__testmultiplegenomes.RAST.CDS.2246) or Flavobacterium_frigidarium_S25_bc21__testmultiplegenomes.RAST.CDS.1434 or Flavobacterium_frigidarium_S25_bc21__testmultiplegenomes.RAST.CDS.31

13. Hydrolysis of Glycyl-L-glutamate (GLYGLU1c)
   Glycyl-L-glutamate + H2O ⇌ L-glutamate + Glycine  (cytosol)
   Genes: (Flavobacterium_frigidarium_S25_bc21__testmultiplegenomes.RAST.CDS.2360 or Flavobacterium_frigidarium_S25_bc21__testmultiplegenomes.RAST.CDS.2246) or Flavobacterium_frigidarium_S25_bc21__testmultiplegenomes.RAST.CDS.1434 or Flavobacterium_frigidarium_S25_bc21__testmultiplegenomes.RAST.CDS.31

14. Hydrolysis of Glycylleucine (GLYLEUHYDROc), EC 3.4.11.2
   Glycylleucine + H2O ⇌ Glycine + L-leucine  (cytosol)
   Genes: (Flavobacterium_frigidarium_S25_bc21__testmultiplegenomes.RAST.CDS.2246 or Flavobacterium_frigidarium_S25_bc21__testmultiplegenomes.RAST.CDS.2360) or Flavobacterium_frigidarium_S25_bc21__testmultiplegenomes.RAST.CDS.1434 or Flavobacterium_frigidarium_S25_bc21__testmultiplegenomes.RAST.CDS.31

15. Hydrolysis of Glycylphenylalanine (GLYPHEHYc), EC 3.4.11.2, 3.4.13
   Glycylphenylalanine + H2O ⇌ Glycine + L-phenylalanine  (cytosol)
   Genes: (Flavobacterium_frigidarium_S25_bc21__testmultiplegenomes.RAST.CDS.2360 or Flavobacterium_frigidarium_S25_bc21__testmultiplegenomes.RAST.CDS.2246) or Flavobacterium_frigidarium_S25_bc21__testmultiplegenomes.RAST.CDS.1434 or Flavobacterium_frigidarium_S25_bc21__testmultiplegenomes.RAST.CDS.31

16. Hydrolysis of Prolylglycine (GLYPROPRO1c), EC 3.4.13.18
   Glycylproline + H2O ⇌ Glycine + L-proline  (cytosol)
   Genes: (Flavobacterium_frigidarium_S25_bc21__testmultiplegenomes.RAST.CDS.2246 or Flavobacterium_frigidarium_S25_bc21__testmultiplegenomes.RAST.CDS.2360) or Flavobacterium_frigidarium_S25_bc21__testmultiplegenomes.RAST.CDS.1434 or Flavobacterium_frigidarium_S25_bc21__testmultiplegenomes.RAST.CDS.31

17. Hydrolysis of Glycyl-L-tyrosine (GLYTYR1c)
   Glycyl-L-tyrosine + H2O ⇌ Glycine + L-tyrosine  (cytosol)
   Genes: (Flavobacterium_frigidarium_S25_bc21__testmultiplegenomes.RAST.CDS.2246 or Flavobacterium_frigidarium_S25_bc21__testmultiplegenomes.RAST.CDS.2360) or Flavobacterium_frigidarium_S25_bc21__testmultiplegenomes.RAST.CDS.1434 or Flavobacterium_frigidarium_S25_bc21__testmultiplegenomes.RAST.CDS.31

18. Gly-Cys aminopeptidase (AMPTASEGC)
   Gly-Cys + H2O → L-cysteine + Glycine  (cytosol)
   Genes: (Flavobacterium_frigidarium_S25_bc21__testmultiplegenomes.RAST.CDS.2360 or Flavobacterium_frigidarium_S25_bc21__testmultiplegenomes.RAST.CDS.2246) or Flavobacterium_frigidarium_S25_bc21__testmultiplegenomes.RAST.CDS.1434 or Flavobacterium_frigidarium_S25_bc21__testmultiplegenomes.RAST.CDS.31

Genes: Flavobacterium_frigidarium_S25_bc21__testmultiplegenomes.RAST.CDS.2360, Flavobacterium_frigidarium_S25_bc21__testmultiplegenomes.RAST.CDS.2246, Flavobacterium_frigidarium_S25_bc21__testmultiplegenomes.RAST.CDS.1434, Flavobacterium_frigidarium_S25_bc21__testmultiplegenomes.RAST.CDS.31